Organism: Flavobacterium hercynium. Proteins placed by automatic annotation (unreviewed entries).

Member: N-acetylmuramic acid 6-phosphate etherase (EC 4.2.1.126). Genes: murQ (B0A66_09785, A0A226HE66)
  N-acetyl-D-muramate 6-phosphate + H2O = N-acetyl-D-glucosamine 6-phosphate + (R)-lactate [RHEA:26410]

Pathway: N-acetylmuramate degradation (amino-sugar metabolism) in Flavobacterium hercynium.
